A KEGG organism pathway
Organism: Paenibacillus thiaminolyticus (Prokaryotes > Bacteria > Bacilli > Paenibacillus)
Genes are placed on KEGG's reference pathway by orthology. The organism may not use every step.
Only part of this genome's gene assignments is listed here.

Interactions and regulation (reference wiring, genes placed by orthology):
NDS46_10800 [cheA] activates NDS46_10795 [cheB] by phosphorylation.
NDS46_10795 [cheB] activates and inhibits NDS46_08205 [mcp]/NDS46_24845 [mcp] by demethylation.
NDS46_08205 [mcp]/NDS46_24845 [mcp] activates NDS46_10800 [cheA].
NDS46_10815 [cheD] activates NDS46_08205 [mcp]/NDS46_24845 [mcp].
NDS46_05940 [cheR]/NDS46_17820 [cheR] activates and inhibits NDS46_08205 [mcp]/NDS46_24845 [mcp] by methylation.

Genes:
NDS46_05940: protein-glutamate O-methyltransferase CheR [K00575; EC 2.1.1.80]
NDS46_17820: protein-glutamate O-methyltransferase CheR [K00575; EC 2.1.1.80]
fliG (NDS46_10685): flagellar motor switch protein FliG [K02410]
fliM (NDS46_10740): flagellar motor switch protein FliM [K02416]
fliY (NDS46_10745): flagellar motor switch protein FliN [K02417]
NDS46_08205: methyl-accepting chemotaxis protein [K03406]
NDS46_24845: methyl-accepting chemotaxis protein [K03406]
NDS46_10800: chemotaxis protein CheA [K03407; EC 2.7.13.3]
NDS46_10815: chemotaxis protein CheD [K03411; EC 3.5.1.44]
NDS46_10795: chemotaxis response regulator protein-glutamate methylesterase [K03412; EC 3.1.1.61, 3.5.1.44]

Name of this pathway: Bacterial chemotaxis - Paenibacillus thiaminolyticus
KEGG pathway pthi02030
Class: Cellular Processes > Cell motility

Chemotaxis is the process by which cells sense chemical gradients in their environment and then move towards more favorable conditions. In chemotaxis, events at the receptors control autophosphorylation of the CheA histidine kinase, and the phosphohistidine is the substrate for the response regulator CheY, which catalyzes the transfer of the phosphoryl group to a conserved aspartate. The resulting CheY-P can interact with the switch mechanism in the motor. This interaction causes a change in behavior, such as in direction or speed of rotation of flagella.
